Dafachronic acid biosynthesis in Macrostomum lignano

Class: Steroid hormone biosynthesis. Proteins placed by automatic annotation (unreviewed entries).

Member: cholesterol 7-desaturase (EC 1.14.19.21). Genes: BOX15_Mlig006746g1 (A0A267ETZ3), BOX15_Mlig020921g1 (A0A267GP06)
  cholesterol + NADPH + O2 + H(+) = 7-dehydrocholesterol + NADP(+) + 2 H2O [RHEA:45024]
  cholesterol + NADH + O2 + H(+) = 7-dehydrocholesterol + NAD(+) + 2 H2O [RHEA:51644]
Member: cholesterol 7-desaturase (EC 1.14.19.21). Genes: BOX15_Mlig006746g2 (A0A267GFB3)
  cholesterol + NADH + O2 + H(+) = 7-dehydrocholesterol + NAD(+) + 2 H2O [RHEA:51644]
  cholesterol + NADPH + O2 + H(+) = 7-dehydrocholesterol + NADP(+) + 2 H2O [RHEA:45024]
